UDP-alpha-D-glucuronate biosynthesis in Celeribacter halophilus

Class: Nucleotide-sugar biosynthesis. Proteins placed by automatic annotation (unreviewed entries).

Sub-pathway: UDP-alpha-D-glucuronate from UDP-alpha-D-glucose
Step 1 of 1: UDP-glucose 6-dehydrogenase (EC 1.1.1.22). Genes: SAMN04488138_106108 (A0A1I3S9M3), SAMN04488138_12516 (A0A1I3WHZ0)
  UDP-alpha-D-glucose + 2 NAD(+) + H2O = UDP-alpha-D-glucuronate + 2 NADH + 3 H(+) [RHEA:23596]
